# Pyrimidine metabolism - Candidatus Niyogiibacteriota bacterium NC_groundwater_707_Ag_S-0.2um_45_26
KEGG pathway nbn00240
Organism: Candidatus Niyogiibacteriota bacterium NC_groundwater_707_Ag_S-0.2um_45_26 (Prokaryotes > Bacteria > Bacteria incertae sedis > Bacteria candidate phyla)
The steps and any description are KEGG's general ones. This genome's genes are matched to them by orthology.
Only part of this genome's gene assignments is listed here.
Class: Metabolism > Nucleotide metabolism

Reactions
- Carbamoyl phosphate => N-Carbamoyl-L-aspartate. Carbamoyl phosphate + L-Aspartate <=> Orthophosphate + N-Carbamoyl-L-aspartate (R01397, EC 2.1.3.2). Catalysed by aspartate carbamoyltransferase catalytic subunit: pyrB (HYY55_01875).
- dTMP => dTDP. ATP + dTMP <=> ADP + dTDP (R02094, EC 2.7.4.9). Catalysed by dTMP kinase: tmk (HYY55_04390).
- UMP <=> UDP. ATP + UMP <=> ADP + UDP (R00158, EC 2.7.4.22). Catalysed by uridylate kinase: pyrH (HYY55_04340).
- dUMP => dUDP. ATP + dUMP <=> ADP + dUDP (R02098, EC 2.7.4.9). Catalysed by dTMP kinase: tmk.
